# MAPK signaling pathway - Scophthalmus maximus (turbot)
KEGG pathway smau04010
Organism: Scophthalmus maximus (turbot) (Eukaryotes > Animals > Fishes > other Teleostei)
Genes are placed on KEGG's reference pathway by orthology. The organism may not use every step.
Class: Environmental Information Processing > Signal transduction

## Interactions and regulation (reference wiring, genes placed by orthology)
3',5'-Cyclic AMP activates rapgef2b and prkacaa group (prkacaa, prkacbb, prkacab, prkacba).
rapgef2b activates hrasb group (hrasb, kras, rras, rras2, mrasa, zgc:55558).
hrasb group activates braf, raf1a and araf.
araf activates map2k1 and map2k2b/map2k2a by phosphorylation.
map2k2b/map2k2a phosphorylates mapk3/mapk1.
mapk3/mapk1 binds lamtor3.
mapk3/mapk1 phosphorylates mapta/maptb/118304077 [MAPT], stmn1a/118300889 [STMN1], pla2g4ab/118289297 [PLA2G4], mknk2b/mknk1, rps6ka1 group (rps6ka1, rps6ka3b, rps6kal, 118302770 [RPS6KA]), elk1, elk4 and the complex of myca/mych/118311397 [MYC] + max/118286582 [MAX].
lamtor3 binds map2k1 and map2k2b/map2k2a.
map2k1 phosphorylates mapk3/mapk1.
rps6ka1 group phosphorylates atf4b/atf4a.
mknk2b/mknk1 phosphorylates atf4b/atf4a.
raf1a phosphorylates map2k1 and map2k2b/map2k2a.
braf phosphorylates map2k1 and map2k2b/map2k2a.
prkacaa group phosphorylates 118309303 [RAP1A]/118287503 [RAP1B].
118309303 [RAP1A]/118287503 [RAP1B] activates braf.
Diacylglycerol activates prkcab group (prkcab, prkcaa, prkcg, 118288691 [PRKCB], 118312926 [PRKCB]) and prkacaa group.
prkcab group phosphorylates hrasb group and raf1a.
cacna1aa group (cacna1aa, cacna1ab, cacna1bb, cacna1ba, cacna1c, cacna1da, cacna1db, cacna1fb, cacna1fa, cacna1g, cacna1ha, cacna1ia, cacna2d2a, cacna2d3, cacna2d3a, cacna2d4a, cacnb1, cacnb2a, cacnb4a, cacng1b, cacng2a, cacng3b, cacng3a, cacng4b, cacng6b, cacng7b, cacng8b, 118312704 [CACNA1I], 118309320 [CACNA2D2], 118315864 [CACNA2D4], 118300716 [CACNB4], 118312179 [CACNG1], 118312568 [CACNG2], 118312995 [CACNG4], 118312996 [CACNG5], 118292457 [CACNG6], 118292316 [CACNG7], 118292315 [CACNG8]) is linked to rasgrf1 group (rasgrf1, rasgrf2b, 118302773 [RASGRF1], 118301381 [RASGRF2]) and rasgrp4 group (rasgrp4, rasgrp3, 118285956 [RASGRP1], 118300111 [RASGRP2]) via Calcium cation.
rasgrp4 group activates hrasb group.
rasgrf1 group activates hrasb group.
egf group (egf, tgfa, fgf1a, fgf2, fgf9, fgf8a, fgf10a, fgf7, fgf4, fgf3, fgf8b, fgf5, fgf17, fgf22, fgf20b, fgf24, fgf16, fgf19, fgf21, fgf23, ngfb, ngfa, ntf3, ins, igf1, igf2b, pdgfab, pdgfba, pdgfd, pdgfc, kitlga, vegfab, vegfba, pgfb, vegfd, vegfc, hgfb, angpt1, angpt4, angpt2a, angpt2b, efna1a, efna3a, efna1b, efna3b, efna5b, gdnfa, 118314537 [EREG], 118300639 [FGF1], 118282633 [FGF], 118312166 [FGF], 118313488 [FGF], 118315749 [FGF], 118319180 [FGF], 118320035 [FGF], 118315748 [FGF23], 118301540 [INS], 118319531 [INS], 118316472 [IGF1], 118312537 [PDGFA], 118288303 [KITLG], 118284804 [VEGFA], 118290714 [PGF], 118309826 [VEGFC_D], 118291790 [HGF], 118285262 [EFNA], 118285729 [EFNA], si:dkey-246i14.3, 118318300 [EFNA], 118314464 [GDNF], 118311608 [NRTN], 118311575 [ARTN], 118318814 [ARTN], 124850120 [ARTN], 118312280 [PSPN]) activates egfra group (egfra, erbb2, erbb3a, erbb3b, fgfr1b, fgfr1a, fgfr2, fgfr3, fgfr4, ngfrb, ngfra, nradd, ntrk1, ntrk2b, ntrk2a, insra, insrb, igf1rb, igf1ra, pdgfra, pdgfrb, csf1rb, csf1ra, kitb, kita, flt3, flt1, kdrl, flt4, kdr, met, epha2a, epha2b, ret, 118291002 [EGFR], 118282767 [ERBB4], 118299130 [ERBB4], 118300833 [PDGFRB]).
gna12a group (gna12a, gng12a, gng12b, 118288484 [GNG12]) activates rasa2.
rasa2 inhibits hrasb group.
sos2/118312651 [SOS] binds grb2b.
sos2/118312651 [SOS] activates hrasb group.
grb2b binds egfra group.
nf1a inhibits hrasb group.
rasa1a inhibits hrasb group.
ptprr group (ptprr, ptpn5, dusp3a, 118316545 [PTPN7], 118288422 [DUSP3]) inhibits mapk3/mapk1 by dephosphorylation.
dusp1 group (dusp1, dusp16, dusp4, dusp5, dusp2, dusp8a, dusp7, dusp6, dusp10, si:ch211-195b15.8, 118316586 [DUSP2S]) inhibits mapk3/mapk1 by dephosphorylation.
hspa8b group (hspa8b, hsc70, hspa1b, 118289098 [HSPA1_6_8], 118301350 [HSPA1_6_8], 118301353 [HSPA1_6_8]) inhibits mapk8a group (mapk8a, mapk10, mapk8b, mapk9).
mapk8a group binds mapk8ip3 and crkl/crk/118300500 [CRK].
mapk8a group phosphorylates june group (june, jun, fosaa, fosab, 118310771 [JUN], si:ch211-153j24.3), 118310795 [JUND]/118318175 [JUND], elk1 and tp53.
mapk8a group inhibits nfatc1/118312504 [NFATC1] and nfatc3a/nfatc3b by phosphorylation.
ppp3ccb group (ppp3ccb, ppp3ca, ppp3cca, ppp3cb, ppp3r1b, 118300011 [PPP3C], 118283736 [PPP3R]) dephosphorylates nfatc1/118312504 [NFATC1] and nfatc3a/nfatc3b.
The complex of srfb/118312030 [SRF] + elk4 + elk1 induces expression of fosaa/fosab/si:ch211-153j24.3.
srfb/118312030 [SRF] binds elk1 and elk4.
rac1b group (rac1b, cdc42, cdc42l, rac3b, rac3a, 118288140 [RAC1], 118292270 [CDC42], 118317039 [CDC42], 118313172 [RAC2]) activates pak1/pak2b/118286072 [PAK2].
pak1/pak2b/118286072 [PAK2] phosphorylates map3k2/map3k3/map3k22.
map3k9/map3k10/map3k21 phosphorylates map2k7.
map2k7 binds mapk8ip3.
map2k7 phosphorylates mapk8a group.
map3k8 phosphorylates map3k14b/map3k14a, ikbkb group (ikbkb, ikbkg, 118283502 [IKBKA], 118287850 [IKBKA]), map2k1 and map2k2b/map2k2a.
ikbkb group acts indirectly on nfkb1 group (nfkb1, nfkb2, rela, relb).
map3k14b/map3k14a acts indirectly on nfkb1 group.
map3k14b/map3k14a phosphorylates ikbkb group.
ppm1aa/ppm1na/ppm1nb inhibits map2k6/118288528 [MAP2K6], map2k7 and map2k4b/map2k4a by dephosphorylation.
map2k4b/map2k4a binds mapk8ip3, crkl/crk/118300500 [CRK], flna and arrb1/arrb2b/118300245 [ARRB].
map2k4b/map2k4a phosphorylates mapk8a group.
map2k6/118288528 [MAP2K6] phosphorylates mapk12a group (mapk12a, mapk13, mapk14a, mapk11, mapk12b, 118309879 [P38], zgc:171775).
mapk12a group phosphorylates atf2, elk1, tp53, elk4, ddit3, max/118286582 [MAX], mef2ca/mef2cb, mapkapk5, mapkapk2a/mapkapk3/118309112 [MAPKAPK3], rps6ka5/rps6ka4 and cdc25b.
rps6ka5/rps6ka4 phosphorylates atf4b/atf4a.
mapkapk2a/mapkapk3/118309112 [MAPKAPK3] phosphorylates hspb1/118285113 [HSPB1] and atf4b/atf4a.
mapkapk5 phosphorylates hspb1/118285113 [HSPB1].
mapk8ip1b/mapk8ip1a/mapk8ip2 binds mapk8a group, map2k7 and 118300016 [MAP3K11].
118300016 [MAP3K11] binds mapk8ip3.
118300016 [MAP3K11] phosphorylates map2k7.
dusp16 group (dusp16, dusp4, dusp5, dusp2, dusp8a, dusp7, dusp10, si:ch211-195b15.8, 118316586 [DUSP2S]) inhibits mapk8a group and mapk12a group by dephosphorylation.
mecom inhibits mapk8a group.
118314388 [IL1B] activates 118320586 [IL1R1]/118297474 [IL1RAP].
118320586 [IL1R1]/118297474 [IL1RAP] activates myd88.
myd88 activates irak1/irak4.
irak1/irak4 indirectly activates traf6.
traf6 binds tab1.
tab1 activates map3k7.
map3k7 phosphorylates map3k14b/map3k14a, ikbkb group, map2k6/118288528 [MAP2K6] and nlk1/nlk2.
faslg/cd40lg activates fas.
fas activates daxx.
daxx activates map3k5/si:ch211-1i11.3.
map3k5/si:ch211-1i11.3 phosphorylates map2k6/118288528 [MAP2K6].
tgfb1a group (tgfb1a, tgfb2, tgfb5, tgfb3, 118289917 [TGFB3]) activates tgfbr2l group (tgfbr2l, tgfbr1b, 118288920 [TGFBR2], 118292064 [TGFBR2]).
tgfbr2l group activates daxx.
tnfrsf1a/si:ch211-112c15.8 is linked to tradd (relation type not given).
tradd activates traf2b/traf2a/118285297 [TRAF2].
tradd indirectly activates casp3a/118319217 [CASP3].
casp3a/118319217 [CASP3] activates stk3/118309371 [STK4] and pak1/pak2b/118286072 [PAK2].
traf2b/traf2a/118285297 [TRAF2] activates map4k2, map3k5/si:ch211-1i11.3 and tab1.
map3k12/map3k13/118309154 [MAP3K12] phosphorylates map2k7.
map3k20a/118311755 [ZAK] phosphorylates map2k7.
akt3a group (akt3a, akt1, akt2, akt3b, 118300732 [AKT]) inhibits map3k5/si:ch211-1i11.3 and map2k4b/map2k4a by phosphorylation.
ptprr group inhibits mapk8a group and mapk12a group by dephosphorylation.
gadd45gb.1 group (gadd45gb.1, gadd45aa, gadd45ga, gadd45ab, 118286359 [GADD45], 118318717 [GADD45], 124849746 [GADD45]) activates map3k4.
map3k4 activates map2k6/118288528 [MAP2K6] by phosphorylation.
tab2 binds traf6.
tab2 activates map3k7.
ecsit binds traf6.
taok3b group (taok3b, taok2b, taok2a, taok1a, taok3a, 118300031 [TAO]) activates map2k6/118288528 [MAP2K6] by phosphorylation.
ppm1bb/118284177 [PPM1B]/118284178 [PPM1B] inhibits map3k7 by dephosphorylation.
ppp5c inhibits map3k5/si:ch211-1i11.3 by dephosphorylation.
map2k5 phosphorylates mapk7.
mapk7 phosphorylates nr4a1/118309807 [NR4A1].

## Genes
casp3a (118312563): caspase-3a [K02187; EC 3.4.22.56]
118319217: caspase-3 [K02187; EC 3.4.22.56]
daxx (118292358): death-associated protein 6 [K02308]
nfkb1 (118319834): nuclear factor NF-kappa-B p105 subunit [K02580]
ngfb (118309316): nerve growth factor [K02582]
ngfa (118316706): neurotrophin-7 isoform X1 [K02582]
ngfrb (118287699): tumor necrosis factor receptor superfamily member 16 [K02583]
ngfra (118288333): tumor necrosis factor receptor superfamily member 16 [K02583]
nradd (118308739): tumor necrosis factor receptor superfamily member 16 [K02583]
prkcab (118288352): protein kinase C alpha type isoform X1 [K02677; EC 2.7.11.13]
prkcaa (118312253): protein kinase C, alpha, a isoform X1 [K02677; EC 2.7.11.13]
hrasb (118315960): HRas proto-oncogene, GTPase b [K02833]
sos2 (118286504): son of sevenless homolog 2 isoform X1 [K03099]
118312651: son of sevenless [K03099]
tnfrsf1a (118315244): tumor necrosis factor receptor superfamily member 1A [K03158]
si:ch211-112c15.8 (118317587): tumor necrosis factor receptor superfamily member 1A [K03158]
tradd (118302396): tumor necrosis factor receptor type 1-associated DEATH domain protein [K03171]
traf2b (118285230): TNF receptor-associated factor 2 [K03173; EC 2.3.2.27]
118285297: TNF receptor-associated factor 2-like [K03173; EC 2.3.2.27]
traf2a (118313432): TNF receptor-associated factor 2 isoform X1 [K03173; EC 2.3.2.27]
traf6 (118302102): TNF receptor-associated factor 6 [K03175; EC 2.3.2.27]
ntrk1 (118285185): high affinity nerve growth factor receptor [K03176; EC 2.7.10.1]
118289098: heat shock 70 kDa protein 1 [K03283]
hspa8b (118299471): heat shock protein family A (Hsp70) member 8b [K03283]
hsc70 (118300405): heat shock cognate 71 kDa protein [K03283]
118301350: heat shock cognate 70 kDa protein [K03283]
118301353: heat shock cognate 71 kDa protein-like isoform X2 [K03283]
hspa1b (118316457): heat shock 70 kDa protein-like [K03283]
cacna1aa (118288823): voltage-dependent calcium channel P/Q type alpha-1A [K04344]
cacna1ab (118312622): voltage-dependent calcium channel P/Q type alpha-1A [K04344]
prkacaa (118288236): protein kinase, cAMP-dependent, catalytic, alpha, genome duplicate a isoform X1 [K04345; EC 2.7.11.11]
prkacbb (118311088): protein kinase, cAMP-dependent, catalytic, beta b [K04345; EC 2.7.11.11]
prkacab (118311924): cAMP-dependent protein kinase catalytic subunit alpha [K04345; EC 2.7.11.11]
prkacba (118318101): protein kinase, cAMP-dependent, catalytic, beta a isoform X2 [K04345; EC 2.7.11.11]
gna12a (118312928): guanine nucleotide-binding protein subunit alpha-12a isoform X1 [K04346]
118288484: guanine nucleotide-binding protein G(I)/G(S)/G(O) subunit gamma-12-like [K04347]
gng12a (118311739): guanine nucleotide-binding protein G(I)/G(S)/G(O) subunit gamma-12a [K04347]
gng12b (118317895): guanine nucleotide-binding protein G(I)/G(S)/G(O) subunit gamma-12 [K04347]
ppp3ccb (118284844): protein phosphatase 3, catalytic subunit, gamma isozyme, b isoform X1 [K04348; EC 3.1.3.16]
118300011: serine/threonine-protein phosphatase 2B catalytic subunit alpha isoform isoform X1 [K04348; EC 3.1.3.16]
ppp3ca (118301412): serine/threonine-protein phosphatase 2B catalytic subunit alpha isoform isoform X1 [K04348; EC 3.1.3.16]
ppp3cca (118313876): protein phosphatase 3, catalytic subunit, gamma isozyme, a isoform X1 [K04348; EC 3.1.3.16]
ppp3cb (118319654): serine/threonine-protein phosphatase 2B catalytic subunit beta isoform isoform X1 [K04348; EC 3.1.3.16]
118302773: Ras-specific guanine nucleotide-releasing factor 1 [K04349]
rasgrf1 (118315002): Ras-specific guanine nucleotide-releasing factor 1 [K04349]
118285956: RAS guanyl-releasing protein 1 [K04350]
rasgrp4 (118298945): RAS guanyl-releasing protein 1 [K04350]
rasa1a (118313905): Ras GTPase-activating protein 1 [K04352]
118309303: ras-related protein Rap-1A [K04353]
ntf3 (118292396): neurotrophin-3 [K04356]
egf (118319905): pro-epidermal growth factor isoform X1 [K04357]
118282633: fibroblast growth factor 6-like [K04358]
fgf9 (118282991): fibroblast growth factor 4 [K04358]
fgf8a (118283913): fibroblast growth factor 8 [K04358]
fgf10a (118284924): fibroblast growth factor 10a [K04358]
fgf7 (118301795): fibroblast growth factor 7 [K04358]
fgf4 (118302285): fibroblast growth factor 4 [K04358]
fgf3 (118302291): fibroblast growth factor 3 [K04358]
118312166: fibroblast growth factor 20-like [K04358]
fgf8b (118313182): fibroblast growth factor 8b [K04358]
118313488: fibroblast growth factor 10-like [K04358]
fgf5 (118314017): fibroblast growth factor 5 [K04358]
fgf17 (118314091): fibroblast growth factor 17 isoform X1 [K04358]
118315749: fibroblast growth factor 6-like [K04358]
fgf22 (118318793): fibroblast growth factor 22 [K04358]
118319180: fibroblast growth factor 18 isoform X1 [K04358]
fgf20b (118319685): fibroblast growth factor 20b [K04358]
fgf24 (118319932): fibroblast growth factor 24 [K04358]
fgf16 (118319996): fibroblast growth factor 16 [K04358]
118320035: fibroblast growth factor 4A-like [K04358]
pdgfab (118288941): platelet-derived growth factor alpha polypeptide b [K04359]
118312537: platelet-derived growth factor subunit A-like [K04359]
ntrk2b (118285316): neurotrophic tyrosine kinase, receptor, type 2b isoform X1 [K04360; EC 2.7.10.1]
ntrk2a (118314359): neurotrophic tyrosine kinase, receptor, type 2a isoform X1 [K04360; EC 2.7.10.1]
118291002: melanoma receptor tyrosine-protein kinase-like isoform X1 [K04361; EC 2.7.10.1]
egfra (118310623): epidermal growth factor receptor [K04361; EC 2.7.10.1]
fgfr1b (118285274): fibroblast growth factor receptor 1b [K04362; EC 2.7.10.1]
fgfr1a (118313772): fibroblast growth factor receptor 1-A isoform X1 [K04362; EC 2.7.10.1]
pdgfra (118317851): platelet-derived growth factor receptor alpha isoform X1 [K04363; EC 2.7.10.1]
grb2b (118288575): growth factor receptor-bound protein 2b isoform X1 [K04364]
braf (118286951): serine/threonine-protein kinase B-raf isoform X1 [K04365; EC 2.7.11.1]
raf1a (118316902): raf-1 proto-oncogene, serine/threonine kinase a isoform X1 [K04366; EC 2.7.11.1]
map2k1 (118314932): dual specificity mitogen-activated protein kinase kinase 1 [K04368; EC 2.7.12.2]
map2k2b (118311178): dual specificity mitogen-activated protein kinase kinase 2b [K04369; EC 2.7.12.2]
map2k2a (118318813): dual specificity mitogen-activated protein kinase kinase 2a [K04369; EC 2.7.12.2]
lamtor3 (118285768): ragulator complex protein LAMTOR3 [K04370]
mapk3 (118288438): mitogen-activated protein kinase 3 [K04371; EC 2.7.11.24]
mapk1 (118313913): mitogen-activated protein kinase 1 [K04371; EC 2.7.11.24]
mknk2b (118317762): MAP kinase-interacting serine/threonine-protein kinase 2b [K04372; EC 2.7.11.1]
mknk1 (118317912): MAP kinase-interacting serine/threonine-protein kinase 1 isoform X1 [K04372; EC 2.7.11.1]
rps6ka1 (118285741): ribosomal protein S6 kinase alpha-1 isoform X1 [K04373; EC 2.7.11.1]
rps6ka3b (118291553): ribosomal protein S6 kinase alpha-3 isoform X1 [K04373; EC 2.7.11.1]
118302770: ribosomal protein S6 kinase alpha-2-like [K04373; EC 2.7.11.1]
rps6kal (118319493): ribosomal protein S6 kinase alpha-6 isoform X1 [K04373; EC 2.7.11.1]
atf4b (118288769): activating transcription factor 4b [K04374]
atf4a (118312015): cyclic AMP-dependent transcription factor ATF-4 [K04374]
elk1 (118317132): ETS domain-containing protein Elk-1 isoform X1 [K04375]
elk4 (118309457): ETS domain-containing protein Elk-4 [K04376]
myca (118287792): transcriptional regulator Myc-A isoform X1 [K04377]
mych (118308779): myelocytomatosis oncogene homolog isoform X1 [K04377]
118311397: transcriptional regulator Myc-B-like isoform X1 [K04377]
srfb (118284316): serum response factor b isoform X4 [K04378]
118312030: serum response factor-like isoform X1 [K04378]
fosaa (118286690): protein c-Fos isoform X1 [K04379]
si:ch211-153j24.3 (118290484): protein c-Fos [K04379]
fosab (118290485): v-fos FBJ murine osteosarcoma viral oncogene homolog Ab [K04379]
mapta (118287804): microtubule-associated protein tau isoform X1 [K04380]
maptb (118288894): microtubule-associated protein tau isoform X1 [K04380]
118304077: microtubule-associated protein tau isoform X5 [K04380]
118300889: stathmin 1 [K04381]
stmn1a (118311378): stathmin 1 [K04381]
118320586: interleukin 1 receptor type I [K04386]
118288920: TGF-beta receptor type-2-like isoform X1 [K04388; EC 2.7.11.30]
118292064: TGF-beta receptor type-2-like [K04388; EC 2.7.11.30]
tgfbr2l (118320436): TGF-beta receptor type-2 [K04388; EC 2.7.11.30]
faslg (118317959): tumor necrosis factor ligand superfamily member 6 [K04389]
cd40lg (118319019): CD40 ligand [K04389]
fas (118283491): tumor necrosis factor receptor superfamily member 6 [K04390]
118288140: ras-related C3 botulinum toxin substrate 1 [K04392]
rac1b (118288204): ras-related C3 botulinum toxin substrate 1b [K04392]
118292270: cell division control protein 42 homolog [K04393]
cdc42 (118309149): cell division control protein 42 homolog [K04393]
cdc42l (118315578): cell division cycle 42, like [K04393]
118317039: cell division control protein 42 homolog isoform X1 [K04393]
gadd45gb.1 (118285387): growth arrest and DNA-damage-inducible, gamma b, tandem duplicate 1 [K04402]
118286359: growth arrest and DNA damage-inducible protein GADD45 beta [K04402]
gadd45aa (118311308): growth arrest and DNA-damage-inducible, alpha, a isoform X1 [K04402]
gadd45ga (118314489): growth arrest and DNA-damage-inducible, gamma a [K04402]
gadd45ab (118317955): growth arrest and DNA-damage-inducible, alpha, b [K04402]
118318717: growth arrest and DNA damage-inducible protein GADD45 beta-like [K04402]
124849746: growth arrest and DNA damage-inducible protein GADD45 gamma-like [K04402]
tab1 (118312566): TAK1-binding protein 1 [K04403]
tab2 (118289901): TAK1-binding protein 2 [K04404]
ecsit (118302085): evolutionarily conserved signaling intermediate in Toll pathway [K04405]
118283607: mitogen-activated protein kinase kinase kinase kinase 3 isoform X1 [K04406; EC 2.7.11.1]
118302894: mitogen-activated protein kinase kinase kinase kinase 4-like isoform X1 [K04407; EC 2.7.11.1]
si:zfos-2326c3.2 (118319315): mitogen-activated protein kinase kinase kinase kinase 4 isoform X1 [K04407; EC 2.7.11.1]
118320415: mitogen-activated protein kinase kinase kinase kinase 4-like isoform X2 [K04407; EC 2.7.11.1]
pak1 (118299566): serine/threonine-protein kinase PAK 1 isoform X1 [K04409; EC 2.7.11.1]
118286072: serine/threonine-protein kinase PAK 2 [K04410; EC 2.7.11.1]
pak2b (118318287): serine/threonine-protein kinase PAK 2b [K04410; EC 2.7.11.1]
118309371: serine/threonine-protein kinase 4-like [K04411]
stk3 (118292184): serine/threonine-protein kinase 3 [K04412]
map4k2 (118284512): mitogen-activated protein kinase kinase kinase kinase 2 isoform X1 [K04414; EC 2.7.11.1]
map3k8 (118291167): mitogen-activated protein kinase kinase kinase 8 [K04415; EC 2.7.11.25]
map3k9 (118286665): mitogen-activated protein kinase kinase kinase 9 [K04417; EC 2.7.11.25]
map3k10 (118299643): mitogen-activated protein kinase kinase kinase 10 [K04418; EC 2.7.11.25]
118300016: mitogen-activated protein kinase kinase kinase 11 [K04419; EC 2.7.11.25]
map3k2 (118317047): mitogen-activated protein kinase kinase kinase 2 [K04420; EC 2.7.11.25]
map3k3 (118288598): mitogen-activated protein kinase kinase kinase 3 isoform X1 [K04421; EC 2.7.11.25]
map3k22 (118290920): mitogen-activated protein kinase kinase kinase 22 isoform X1 [K04421; EC 2.7.11.25]
map3k13 (118282488): mitogen-activated protein kinase kinase kinase 13 isoform X1 [K04422; EC 2.7.11.25]
118309154: mitogen-activated protein kinase kinase kinase 12-like [K04423; EC 2.7.11.25]
map3k12 (118317146): mitogen-activated protein kinase kinase kinase 12 isoform X1 [K04423; EC 2.7.11.25]
map3k20a (118282576): mitogen-activated protein kinase kinase kinase 20 isoform X1 [K04424; EC 2.7.11.25]
118311755: mitogen-activated protein kinase kinase kinase mlk-1-like isoform X1 [K04424; EC 2.7.11.25]
si:ch211-1i11.3 (118287465): mitogen-activated protein kinase kinase kinase 5 isoform X1 [K04426; EC 2.7.11.25]
map3k5 (118289841): mitogen-activated protein kinase kinase kinase 5 isoform X1 [K04426; EC 2.7.11.25]
map3k7 (118289714): mitogen-activated protein kinase kinase kinase 7 isoform X1 [K04427; EC 2.7.11.25]
map3k4 (118283612): mitogen-activated protein kinase kinase kinase 4 isoform X1 [K04428; EC 2.7.11.25]
taok3b (118285100): serine/threonine-protein kinase TAO3 [K04429; EC 2.7.11.1]
taok2b (118287644): serine/threonine-protein kinase TAO2 isoform X1 [K04429; EC 2.7.11.1]
taok2a (118289076): serine/threonine-protein kinase TAO2 isoform X1 [K04429; EC 2.7.11.1]
taok1a (118299350): serine/threonine-protein kinase TAO1 [K04429; EC 2.7.11.1]
118300031: serine/threonine-protein kinase TAO1 [K04429; EC 2.7.11.1]
taok3a (118313343): serine/threonine-protein kinase TAO3 isoform X1 [K04429; EC 2.7.11.1]
map2k4b (118286964): dual specificity mitogen-activated protein kinase kinase 4b isoform X1 [K04430; EC 2.7.12.2]
map2k4a (118289134): dual specificity mitogen-activated protein kinase kinase 4a isoform X1 [K04430; EC 2.7.12.2]
map2k7 (118311946): dual specificity mitogen-activated protein kinase kinase 7 isoform X1 [K04431; EC 2.7.12.2]
map2k6 (118287208): dual specificity mitogen-activated protein kinase kinase 6 isoform X1 [K04433; EC 2.7.12.2]
118288528: dual specificity mitogen-activated protein kinase kinase 6 [K04433; EC 2.7.12.2]
mapk8ip1b (118302526): C-Jun-amino-terminal kinase-interacting protein 1 isoform X1 [K04434]
mapk8ip1a (118315766): C-Jun-amino-terminal kinase-interacting protein 1a isoform X1 [K04434]
mapk8ip2 (118315092): C-Jun-amino-terminal kinase-interacting protein 2 [K04435]
mapk8ip3 (118288461): mitogen-activated protein kinase 8 interacting protein 3 [K04436]
flna (118316596): filamin-A isoform X1 [K04437]
crkl (118285596): crk-like protein [K04438]
crk (118299667): adapter molecule crk [K04438]
118300500: C-crk adapter molecule crk [K04438]
arrb1 (118298058): beta-arrestin-1 [K04439]
118300245: arrestin red cell isoform X1 [K04439]
arrb2b (118313728): arrestin, beta 2b [K04439]
mapk8a (118283666): mitogen-activated protein kinase 8 isoform X1 [K04440; EC 2.7.11.24]
mapk10 (118284873): mitogen-activated protein kinase 10 isoform X1 [K04440; EC 2.7.11.24]
mapk8b (118287284): LOW QUALITY PROTEIN: mitogen-activated protein kinase 8 [K04440; EC 2.7.11.24]
mapk9 (118319561): mitogen-activated protein kinase 9 isoform X1 [K04440; EC 2.7.11.24]
118309879: mitogen-activated protein kinase 14A isoform X1 [K04441; EC 2.7.11.24]
mapk12a (118314957): mitogen-activated protein kinase 12 isoform X1 [K04441; EC 2.7.11.24]
zgc:171775 (118316274): STKc_p38 domain-containing protein isoform X1 [K04441; EC 2.7.11.24]
mapk13 (118317167): mitogen-activated protein kinase 13 [K04441; EC 2.7.11.24]
mapk14a (118317256): mitogen-activated protein kinase 14A isoform X2 [K04441; EC 2.7.11.24]
mapk11 (118319088): mitogen-activated protein kinase 11 isoform X1 [K04441; EC 2.7.11.24]
mapk12b (118319097): mitogen-activated protein kinase 12b [K04441; EC 2.7.11.24]
mapkapk5 (118313793): MAP kinase-activated protein kinase 5 [K04442; EC 2.7.11.1]
mapkapk2a (118309419): MAP kinase-activated protein kinase 2 [K04443; EC 2.7.11.1]
118309112: MAP kinase-activated protein kinase 2 [K04444; EC 2.7.11.1]
mapkapk3 (118309338): MAP kinase-activated protein kinase 3 [K04444; EC 2.7.11.1]
rps6ka5 (118285945): ribosomal protein S6 kinase alpha-5 isoform X1 [K04445; EC 2.7.11.1]
nfatc1 (118292382): nuclear factor of activated T-cells, cytoplasmic 1 [K04446]
118312504: nuclear factor of activated T-cells, cytoplasmic 1-like isoform X1 [K04446]
june (118285340): junE proto-oncogene, AP-1 transcription factor subunit [K04448]
118310771: transcription factor Jun-like [K04448]
jun (118317957): transcription factor AP-1 [K04448]
118310795: transcription factor JunD-like [K04449]
118318175: transcription factor JunD [K04449]
atf2 (118320636): cyclic AMP-dependent transcription factor ATF-2 isoform X1 [K04450]
tp53 (118320602): cellular tumor antigen p53 [K04451]
ddit3 (118310112): DNA damage-inducible transcript 3 protein isoform X1 [K04452]
118286582: protein max isoform X1 [K04453]
max (118289780): protein max isoform X1 [K04453]
mef2ca (118301103): myocyte enhancer factor 2ca isoform X1 [K04454]
mef2cb (118313589): myocyte enhancer factor 2cb isoform X1 [K04454]
118285113: heat shock protein beta-1-like [K04455]
hspb1 (118301154): heat shock protein beta-1 [K04455]
akt3a (118283369): RAC-gamma serine/threonine-protein kinase isoform X1 [K04456; EC 2.7.11.1]
akt1 (118285885): RAC-alpha serine/threonine-protein kinase isoform X1 [K04456; EC 2.7.11.1]
akt2 (118299293): RAC-beta serine/threonine-protein kinase [K04456; EC 2.7.11.1]
118300732: RAC-beta serine/threonine-protein kinase [K04456; EC 2.7.11.1]
akt3b (118312142): RAC-gamma serine/threonine-protein kinase isoform X1 [K04456; EC 2.7.11.1]
ppm1aa (118286332): protein phosphatase 1A isoform X1 [K04457; EC 3.1.3.16]
ppm1na (118299755): protein phosphatase, Mg2+/Mn2+ dependent, 1Na (putative) [K04457; EC 3.1.3.16]
ppm1nb (118301422): protein phosphatase, Mg2+/Mn2+ dependent, 1Nb (putative) [K04457; EC 3.1.3.16]
ptprr (118287249): receptor-type tyrosine-protein phosphatase R [K04458; EC 3.1.3.48]
dusp16 (118283051): dual specificity protein phosphatase 16 [K04459; EC 3.1.3.16, 3.1.3.48]
dusp4 (118285253): dual specificity protein phosphatase 4 [K04459; EC 3.1.3.16, 3.1.3.48]
si:ch211-195b15.8 (118288398): dual specificity protein phosphatase 16 [K04459; EC 3.1.3.16, 3.1.3.48]
dusp5 (118313114): dual specificity protein phosphatase 5 [K04459; EC 3.1.3.16, 3.1.3.48]
dusp2 (118313454): dual specificity protein phosphatase 2 [K04459; EC 3.1.3.16, 3.1.3.48]
dusp8a (118315318): dual specificity protein phosphatase 8 isoform X1 [K04459; EC 3.1.3.16, 3.1.3.48]
118316586: dual specificity protein phosphatase 7 [K04459; EC 3.1.3.16, 3.1.3.48]
dusp7 (124849313): dual specificity protein phosphatase 7 [K04459; EC 3.1.3.16, 3.1.3.48]
ppp5c (118299371): serine/threonine-protein phosphatase 5 isoform X1 [K04460; EC 3.1.3.16]
118284177: protein phosphatase 1B isoform X1 [K04461; EC 3.1.3.16]
118284178: protein phosphatase 1B-like isoform X1 [K04461; EC 3.1.3.16]
ppm1bb (118287125): protein phosphatase 1bb isoform X1 [K04461; EC 3.1.3.16]
mecom (118298899): histone-lysine N-methyltransferase MECOM isoform X1 [K04462; EC 2.1.1.367]
map2k5 (118302140): dual specificity mitogen-activated protein kinase kinase 5 isoform X1 [K04463; EC 2.7.12.2]
mapk7 (118287271): mitogen-activated protein kinase 7 [K04464; EC 2.7.11.24]
118309807: nuclear receptor subfamily 4 group A member 1-like [K04465]
nr4a1 (118317503): nuclear receptor subfamily 4 group A member 1 [K04465]
map3k14b (118286948): mitogen-activated protein kinase kinase kinase 14 isoform X1 [K04466; EC 2.7.11.25]
map3k14a (118288517): mitogen-activated protein kinase kinase kinase 14 isoform X1 [K04466; EC 2.7.11.25]
118283502: inhibitor of nuclear factor kappa-B kinase subunit alpha isoform X1 [K04467; EC 2.7.11.10]
118287850: inhibitor of nuclear factor kappa-B kinase subunit alpha [K04467; EC 2.7.11.10]
nlk1 (118289125): nemo-like kinase, type 1 [K04468; EC 2.7.11.24]
nlk2 (118299255): serine/threonine-protein kinase NLK [K04468; EC 2.7.11.24]
nfkb2 (118283263): nuclear factor NF-kappa-B p100 subunit isoform X1 [K04469]
118314388: interleukin-1 beta [K04519]
ins (118300315): insulin [K04526]
118301540: insulin [K04526]
118319531: insulin-like [K04526]
insra (118310315): insulin receptor a [K04527; EC 2.7.10.1]
insrb (118318263): insulin receptor b [K04527; EC 2.7.10.1]
tgfbr1b (118291257): TGF-beta receptor type-1b [K04674; EC 2.7.11.30]
118297474: interleukin 1 receptor accessory protein [K04723]
myd88 (118290922): myeloid differentiation primary response protein MyD88 [K04729]
irak1 (118316923): interleukin-1 receptor-associated kinase 1 isoform X1 [K04730; EC 2.7.11.1]
irak4 (118314984): interleukin-1 receptor-associated kinase 4 [K04733; EC 2.7.11.1]
rela (118301615): transcription factor p65 isoform X1 [K04735]
cacna1bb (118284950): voltage-dependent calcium channel N type alpha-1B [K04849]
cacna1ba (118314268): voltage-dependent calcium channel N type alpha-1B [K04849]
cacna1c (118292530): voltage-dependent calcium channel L type alpha-1C [K04850]
cacna1da (118309449): voltage-dependent calcium channel L type alpha-1D [K04851]
cacna1db (118316309): voltage-dependent calcium channel L type alpha-1D [K04851]
cacna1fb (118316446): voltage-dependent calcium channel L type alpha-1F [K04853]
cacna1fa (118316681): voltage-dependent calcium channel L type alpha-1F [K04853]
cacna1g (118287434): voltage-dependent calcium channel T type alpha-1G [K04854]
cacna1ha (118288662): voltage-dependent calcium channel T type alpha-1H [K04855]
cacna1ia (118288400): voltage-dependent calcium channel T type alpha-1I [K04856]
118312704: voltage-dependent calcium channel T type alpha-1I [K04856]
cacna2d2a (118308962): voltage-dependent calcium channel alpha-2/delta-2 [K04859]
118309320: voltage-dependent calcium channel alpha-2/delta-2 [K04859]
cacna2d3 (118309451): voltage-dependent calcium channel alpha-2/delta-3 [K04860]
cacna2d3a (118317163): voltage-dependent calcium channel alpha-2/delta-3 [K04860]
cacna2d4a (118290822): voltage-dependent calcium channel alpha-2/delta-4 [K04861]
118315864: voltage-dependent calcium channel alpha-2/delta-4 [K04861]
cacnb1 (118288273): voltage-dependent calcium channel beta-1 [K04862]
cacnb2a (118291073): voltage-dependent calcium channel beta-2 [K04863]
cacnb4a (118282497): voltage-dependent calcium channel beta-4 [K04865]
118300716: voltage-dependent calcium channel beta-4 [K04865]
cacng1b (118289505): voltage-dependent calcium channel gamma-1 [K04866]
118312179: voltage-dependent calcium channel gamma-1 [K04866]
118312568: voltage-dependent calcium channel gamma-2 [K04867]
cacng2a (124849456): voltage-dependent calcium channel gamma-2 [K04867]
cacng3b (118289363): voltage-dependent calcium channel gamma-3 [K04868]
cacng3a (118312927): voltage-dependent calcium channel gamma-3 [K04868]
cacng4b (118289500): voltage-dependent calcium channel gamma-4 [K04869]
118312995: voltage-dependent calcium channel gamma-4 [K04869]
118312996: voltage-dependent calcium channel gamma-5 [K04870]
118292457: voltage-dependent calcium channel gamma-6 [K04871]
cacng6b (118315405): voltage-dependent calcium channel gamma-6 [K04871]
118292316: voltage-dependent calcium channel gamma-7 [K04872]
cacng7b (118315325): voltage-dependent calcium channel gamma-7 [K04872]
118292315: voltage-dependent calcium channel gamma-8 [K04873]
cacng8b (118315231): voltage-dependent calcium channel gamma-8 [K04873]
erbb2 (118287647): receptor tyrosine-protein kinase erbB-2 isoform X1 [K05083; EC 2.7.10.1]
erbb3a (118309435): receptor tyrosine-protein kinase erbB-3a [K05084; EC 2.7.10.1]
erbb3b (118316958): receptor tyrosine-protein kinase erbB-3b [K05084; EC 2.7.10.1]
118282767: receptor tyrosine-protein kinase erbB-4-like isoform X1 [K05085; EC 2.7.10.1]
118299130: receptor tyrosine-protein kinase erbB-4-like isoform X1 [K05085; EC 2.7.10.1]
igf1rb (118302144): insulin-like growth factor 1b receptor isoform X1 [K05087; EC 2.7.10.1]
igf1ra (118314741): insulin-like growth factor 1a receptor [K05087; EC 2.7.10.1]
118300833: platelet-derived growth factor receptor beta isoform X1 [K05089; EC 2.7.10.1]
pdgfrb (118319653): platelet-derived growth factor receptor beta [K05089; EC 2.7.10.1]
csf1rb (118300518): macrophage colony-stimulating factor 1 receptor 2 isoform X1 [K05090; EC 2.7.10.1]
csf1ra (118319678): macrophage colony-stimulating factor 1 receptor isoform X1 [K05090; EC 2.7.10.1]
kitb (118312626): KIT proto-oncogene, receptor tyrosine kinase b isoform X2 [K05091; EC 2.7.10.1]
kita (118317853): mast/stem cell growth factor receptor kita isoform X1 [K05091; EC 2.7.10.1]
flt3 (118291476): receptor-type tyrosine-protein kinase FLT3 [K05092; EC 2.7.10.1]
fgfr2 (118284041): fibroblast growth factor receptor 2 isoform X1 [K05093; EC 2.7.10.1]
fgfr3 (118286161): fibroblast growth factor receptor 3 isoform X1 [K05094; EC 2.7.10.1]
fgfr4 (118301227): fibroblast growth factor receptor 4 [K05095; EC 2.7.10.1]
flt1 (118291472): vascular endothelial growth factor receptor 1 isoform X1 [K05096; EC 2.7.10.1]
kdrl (118319566): vascular endothelial growth factor receptor kdr-like [K05096; EC 2.7.10.1]
flt4 (118319020): vascular endothelial growth factor receptor 3 isoform X1 [K05097; EC 2.7.10.1]
kdr (118318419): vascular endothelial growth factor receptor 2 isoform X1 [K05098; EC 2.7.10.1]
met (118315563): hepatocyte growth factor receptor [K05099; EC 2.7.10.1]
epha2a (118309750): ephrin type-A receptor 2a isoform X1 [K05103; EC 2.7.10.1]
epha2b (118316953): ephrin type-A receptor 2 isoform X1 [K05103; EC 2.7.10.1]
ret (118284162): proto-oncogene tyrosine-protein kinase receptor Ret isoform X1 [K05126; EC 2.7.10.1]
118284804: vascular endothelial growth factor A-A isoform X3 [K05448]
vegfab (118289887): vascular endothelial growth factor Ab isoform X1 [K05448]
vegfba (118319702): vascular endothelial growth factor B isoform X1 [K05448]
vegfd (118302865): vascular endothelial growth factor D [K05449]
118309826: vascular endothelial growth factor C-like isoform X1 [K05449]
vegfc (118312736): vascular endothelial growth factor C [K05449]
pdgfd (118299818): platelet-derived growth factor D [K05450]
pdgfc (118319480): platelet-derived growth factor C [K05450]
gdnfa (118284763): glial cell line-derived neurotrophic factor isoform X1 [K05452]
118314464: glial cell line-derived neurotrophic factor-like [K05452]
igf1 (118290655): insulin-like growth factor I isoform X1 [K05459]
118316472: oleosin-B6 [K05459]
118291790: hepatocyte growth factor-like isoform X2 [K05460]
hgfb (118315498): hepatocyte growth factor [K05460]
118288303: uncharacterized protein LOC118288303 [K05461]
kitlga (118315601): kit ligand a [K05461]
118285262: ephrin-A5-like [K05462]
118285729: ephrin-A2 isoform X1 [K05462]
efna1a (118292318): ephrin-A1a isoform X1 [K05462]
efna3a (118292375): ephrin-A3 [K05462]
efna1b (118310860): ephrin-A1b [K05462]
si:dkey-246i14.3 (118313080): ephrin-A4 isoform X1 [K05462]
efna3b (118313592): ephrin-A3b [K05462]
efna5b (118314258): ephrin-A5b isoform X1 [K05462]
118318300: ephrin-A2-like [K05462]
angpt1 (118292126): angiopoietin-1 isoform X1 [K05465]
angpt4 (118309593): angiopoietin-4 [K05465]
angpt2a (118284309): angiopoietin-2a isoform X1 [K05466]
angpt2b (118292312): angiopoietin-2b [K05466]
cdc25b (118285811): M-phase inducer phosphatase 2 [K05866; EC 3.1.3.48]
118283736: serine/threonine-protein phosphatase 2B regulatory subunit [K06268]
ppp3r1b (118313056): serine/threonine-protein phosphatase 2B regulatory subunit [K06268]
ikbkb (118313444): inhibitor of nuclear factor kappa-B kinase subunit beta [K07209; EC 2.7.11.10]
ikbkg (118316602): NF-kappa-B essential modulator isoform X1 [K07210]
zgc:55558 (118288595): GTPase KRas [K07827]
kras (118315197): GTPase KRas isoform X1 [K07827]
rras (118288685): ras-related protein R-Ras [K07830]
rras2 (118302474): ras-related protein R-Ras2 [K07830]
mrasa (118282675): ras-related protein M-Ras [K07831]
118287503: ras-related protein Rap-1b [K07836]
118313172: Ras-related C3 botulinum toxin substrate 2 [K07860]
rac3b (118286998): ras-related C3 botulinum toxin substrate 3b isoform X1 [K07861]
rac3a (118289018): ras-related C3 botulinum toxin substrate 3a [K07861]
rapgef2b (118319812): Rap guanine nucleotide exchange factor 2 [K08018]
nf1a (118299250): neurofibromin 1 [K08052]
rasa2 (118298987): Ras GTPase-activating protein 2 [K08053]
tgfa (118310120): protransforming growth factor alpha [K08774]
araf (118314403): serine/threonine-protein kinase A-Raf [K08845; EC 2.7.11.1]
relb (118299841): transcription factor RelB isoform X1 [K09253]
118314537: proepiregulin-like [K09784]
118301381: Ras-specific guanine nucleotide-releasing factor 2 [K12326]
rasgrf2b (118313500): Ras-specific guanine nucleotide-releasing factor 2 [K12326]
118300111: RAS guanyl-releasing protein 2 [K12361]
rasgrp3 (118283501): RAS guanyl-releasing protein 3 [K12362]
tgfb1a (118299716): transforming growth factor, beta 1a [K13375]
tgfb2 (118285006): transforming growth factor beta-2 proprotein isoform X1 [K13376]
tgfb5 (118318986): transforming growth factor beta-2 proprotein [K13376]
tgfb3 (118286691): transforming growth factor beta-3 proprotein [K13377]
118289917: transforming growth factor beta-3 proprotein [K13377]
igf2b (118315514): insulin-like growth factor 2b [K13769]
118289297: cytosolic phospholipase A2 gamma isoform X1 [K16342; EC 3.1.1.4]
pla2g4ab (118318242): cytosolic phospholipase A2 [K16342; EC 3.1.1.4]
rps6ka4 (118300132): ribosomal protein S6 kinase alpha-4 [K16510; EC 2.7.11.1]
pgfb (118286465): placenta growth factor isoform X1 [K16859]
118290714: vascular endothelial growth factor A isoform X1 [K16859]
nfatc3a (118301842): nuclear factor of activated T-cells, cytoplasmic 3 isoform X1 [K17333]
nfatc3b (118314873): nuclear factor of activated T-cells, cytoplasmic 3 isoform X1 [K17333]
pdgfba (118312714): trithorax group protein osa [K17386]
map3k21 (118283870): mitogen-activated protein kinase kinase kinase 21 isoform X1 [K17534; EC 2.7.11.25]
dusp3a (118287330): dual specificity protein phosphatase 3 isoform X1 [K17614; EC 3.1.3.16, 3.1.3.48]
118288422: dual specificity protein phosphatase 3-like [K17614; EC 3.1.3.16, 3.1.3.48]
ptpn5 (118315892): tyrosine-protein phosphatase non-receptor type 5 [K18018; EC 3.1.3.48]
118316545: tyrosine-protein phosphatase non-receptor type 7 [K18019; EC 3.1.3.48]
118300639: fibroblast growth factor 1-like [K18496]
fgf1a (118319415): putative fibroblast growth factor 1 [K18496]
fgf2 (118319853): fibroblast growth factor 2 [K18497]
118288691: protein kinase C beta type isoform X1 [K19662; EC 2.7.11.13]
118312926: protein kinase C beta type isoform X1 [K19662; EC 2.7.11.13]
prkcg (118314827): protein kinase C alpha type [K19663; EC 2.7.11.13]
dusp10 (118290294): dual specificity protein phosphatase 10 [K20216; EC 3.1.3.16, 3.1.3.48]
dusp1 (118319688): dual specificity protein phosphatase 1 [K21278; EC 3.1.3.16, 3.1.3.48]
dusp6 (118315545): dual specificity protein phosphatase 6 [K21946; EC 3.1.3.16, 3.1.3.48]
fgf23 (118282612): fibroblast growth factor 23 [K22428]
118315748: fibroblast growth factor 23-like [K22428]
fgf21 (118288030): fibroblast growth factor 21 [K22429]
fgf19 (118302292): fibroblast growth factor 19 [K22603]
118311608: neurturin [K25414]
118311575: uncharacterized protein LOC118311575 [K25415]
118318814: neurturin [K25415]
124850120: neurturin-like [K25415]
118312280: persephin [K25416]
